O-Antigen nucleotide sugar biosynthesis - Gimesia aquarii
KEGG pathway gaw00541
Organism: Gimesia aquarii (Prokaryotes > Bacteria > Planctomycetota > Gimesia)
Genes are placed on KEGG's reference pathway by orthology. The organism may not use every step.
Only part of this genome's gene assignments is listed here.
Class: Metabolism > Glycan biosynthesis and metabolism

GDP-DDmanHep biosynthesis, sedoheptulose-7P => GDP-DDmanHep (module M01028, complete in this genome):
1) Sedoheptulose 7-phosphate <=> D-glycero-alpha-D-manno-Heptose 7-phosphate (R09769, EC 5.3.1.28). Catalysed by D-sedoheptulose 7-phosphate isomerase: gmhA (V144x_47020).
2) D-glycero-alpha-D-manno-Heptose 7-phosphate => D-glycero-alpha-D-manno-Heptose 1,7-bisphosphate. D-glycero-alpha-D-manno-Heptose 7-phosphate + ATP <=> D-glycero-alpha-D-manno-Heptose 1,7-bisphosphate + ADP (R09770, EC 2.7.1.168). Catalysed by D-glycero-alpha-D-manno-heptose-7-phosphate kinase: hddA (V144x_54410).
3) D-glycero-alpha-D-manno-Heptose 1,7-bisphosphate => D-glycero-alpha-D-manno-Heptose 1-phosphate. D-glycero-alpha-D-manno-Heptose 1,7-bisphosphate + H2O <=> D-glycero-alpha-D-manno-Heptose 1-phosphate + Orthophosphate (R09771, EC 3.1.3.83). Catalysed by D-glycero-D-manno-heptose 1,7-bisphosphate phosphatase: gmhB (V144x_47030).
4) D-glycero-alpha-D-manno-Heptose 1-phosphate => GDP-D-glycero-alpha-D-manno-heptose. D-glycero-alpha-D-manno-Heptose 1-phosphate + GTP <=> GDP-D-glycero-alpha-D-manno-heptose + Diphosphate (R09772, EC 2.7.7.71). Catalysed by D-glycero-alpha-D-manno-heptose 1-phosphate guanylyltransferase: hddC_2 (V144x_54480).

dTDP-L-Rha biosynthesis, Glc-1P => dTDP-L-Rha (module M00793, complete in this genome):
1) D-Glucose 1-phosphate => dTDP-glucose. dTTP + D-Glucose 1-phosphate <=> Diphosphate + dTDP-glucose (R02328, EC 2.7.7.24). Catalysed by glucose-1-phosphate thymidylyltransferase: rmlA1 (V144x_10980).
2) dTDP-glucose => dTDP-4-oxo-6-deoxy-D-glucose. dTDP-glucose <=> dTDP-4-oxo-6-deoxy-D-glucose + H2O (R06513, EC 4.2.1.46). Catalysed by dTDP-glucose 4,6-dehydratase: rffG (V144x_33950).
3) dTDP-4-oxo-6-deoxy-D-glucose <=> dTDP-4-dehydro-beta-L-rhamnose (R06514, EC 5.1.3.13). Catalysed by dTDP-4-dehydrorhamnose 3,5-epimerase: rmlC (V144x_23650).
4) dTDP-4-dehydro-beta-L-rhamnose => dTDP-L-rhamnose. Reaction R02777.

GDP-D-Rha4N biosynthesis, Fru-6P => GDP-D-Rha4N (module M01006, complete in this genome):
1) D-Fructose 6-phosphate => D-Mannose 6-phosphate. D-Mannose 6-phosphate <=> D-Fructose 6-phosphate (R00772, EC 5.3.1.8). Catalysed by mannose-6-phosphate isomerase: yvyI (V144x_37720).
2) D-Mannose 6-phosphate <=> D-Mannose 1-phosphate (R01818, EC 5.4.2.8). Catalysed by phosphomannomutase: algC_2 (V144x_30150); phosphomannomutase / phosphoglucomutase: algC_1 (V144x_16640).
3) D-Mannose 1-phosphate <=> GDP-mannose. GTP + D-Mannose 1-phosphate <=> Diphosphate + GDP-mannose (R00885, EC 2.7.7.13). Catalysed by mannose-1-phosphate guanylyltransferase: manC (V144x_24720).
4) GDP-mannose => GDP-4-dehydro-6-deoxy-D-mannose. GDP-mannose <=> GDP-4-dehydro-6-deoxy-D-mannose + H2O (R00888, EC 4.2.1.47). Catalysed by GDPmannose 4,6-dehydratase: gmd (V144x_28290).
5) GDP-4-dehydro-6-deoxy-D-mannose => GDP-4-amino-4,6-dideoxy-alpha-D-mannose. GDP-4-amino-4,6-dideoxy-alpha-D-mannose + 2-Oxoglutarate <=> GDP-4-dehydro-6-deoxy-D-mannose + L-Glutamate (R10460, EC 2.6.1.102). Catalysed by perosamine synthetase: epsN_1 (V144x_30100).

ADP-LDmanHep biosynthesis, sedoheptulose-7P => ADP-LDmanHep (module M00064, partly present):
1) Sedoheptulose 7-phosphate <=> D-glycero-beta-D-manno-Heptose 7-phosphate (R05645, EC 5.3.1.28). Catalysed by D-sedoheptulose 7-phosphate isomerase: gmhA.
2) D-glycero-beta-D-manno-Heptose 7-phosphate => D-glycero-beta-D-manno-Heptose 1,7-bisphosphate. ATP + D-glycero-beta-D-manno-Heptose 7-phosphate <=> ADP + D-glycero-beta-D-manno-Heptose 1,7-bisphosphate (R05646, EC 2.7.1.167). Catalysed by D-beta-D-heptose 7-phosphate kinase / D-beta-D-heptose 1-phosphate adenosyltransferase: hldE (V144x_51270).
3) D-glycero-beta-D-manno-Heptose 1,7-bisphosphate => D-glycero-beta-D-manno-Heptose 1-phosphate. D-glycero-beta-D-manno-Heptose 1,7-bisphosphate + H2O <=> D-glycero-beta-D-manno-Heptose 1-phosphate + Orthophosphate (R05647, EC 3.1.3.82). Catalysed by D-glycero-D-manno-heptose 1,7-bisphosphate phosphatase: gmhB.
4) D-glycero-beta-D-manno-Heptose 1-phosphate => ADP-D-glycero-beta-D-manno-heptose. ATP + D-glycero-beta-D-manno-Heptose 1-phosphate <=> Diphosphate + ADP-D-glycero-beta-D-manno-heptose (R05644, EC 2.7.7.70). Catalysed by D-beta-D-heptose 7-phosphate kinase / D-beta-D-heptose 1-phosphate adenosyltransferase: hldE.
5) ADP-D-glycero-beta-D-manno-heptose => ADP-L-glycero-beta-D-manno-heptose. Reaction R05176.

CMP-KDO biosynthesis, ribulose-5P => CMP-KDO (module M00063, partly present):
1) D-Ribulose 5-phosphate <=> D-Arabinose 5-phosphate. D-Arabinose 5-phosphate <=> D-Ribulose 5-phosphate (R01530, EC 5.3.1.13). Catalysed by arabinose-5-phosphate isomerase: kdsD (V144x_56630).
2) D-Arabinose 5-phosphate => 3-Deoxy-D-manno-octulosonate 8-phosphate. 3-Deoxy-D-manno-octulosonate 8-phosphate + Orthophosphate <=> Phosphoenolpyruvate + D-Arabinose 5-phosphate + H2O (R03254, EC 2.5.1.55). Catalysed by 2-dehydro-3-deoxyphosphooctonate aldolase (KDO 8-P synthase): kdsA (V144x_08540).
3) 3-Deoxy-D-manno-octulosonate 8-phosphate => 3-Deoxy-D-manno-octulosonate. Reaction R03350.
4) 3-Deoxy-D-manno-octulosonate => CMP-3-deoxy-D-manno-octulosonate. CTP + 3-Deoxy-D-manno-octulosonate <=> Diphosphate + CMP-3-deoxy-D-manno-octulosonate (R03351, EC 2.7.7.38). Catalysed by 3-deoxy-manno-octulosonate cytidylyltransferase (CMP-KDO synthetase): kpsU (V144x_25490).

UDP-GalNAcA biosynthesis, UDP-GlcNAc => UDP-GalNAcA (module M01036, partly present):
1) UDP-N-acetyl-alpha-D-glucosamine => UDP-N-acetyl-2-amino-2-deoxy-D-glucuronate. UDP-N-acetyl-alpha-D-glucosamine + 2 NAD+ + H2O <=> UDP-N-acetyl-2-amino-2-deoxy-D-glucuronate + 2 NADH + 2 H+ (R00421, EC 1.1.1.136). Catalysed by UDP-N-acetyl-D-glucosamine dehydrogenase: wbpA (V144x_51430).
2) UDP-N-acetyl-2-amino-2-deoxy-D-glucuronate <=> UDP-N-acetyl-D-galactosaminuronic acid (R08706, EC 5.1.3.45). Catalysed by UDP-N-acetylglucosamine/UDP-N-acetyl-alpha-D-glucosaminouronate 4-epimerase: V144x_17880.
3) From the substrate of step 1: UDP-N-acetyl-alpha-D-glucosamine <=> UDP-N-acetyl-D-galactosamine (R00418, EC 5.1.3.7). Catalysed by UDP-N-acetylglucosamine/UDP-N-acetyl-alpha-D-glucosaminouronate 4-epimerase: V144x_17880.
4) UDP-N-acetyl-D-galactosamine => UDP-N-acetyl-D-galactosaminuronic acid. Reaction R06894.

Further reactions:
  UDP-glucose => UDP-glucuronate. UDP-glucose + H2O + 2 NAD+ <=> UDP-glucuronate + 2 NADH + 2 H+ (R00286, EC 1.1.1.22). Catalysed by UDPglucose 6-dehydrogenase: tuaD (V144x_33960).
  UDP-N-acetyl-2-amino-2-deoxy-D-glucuronate => UDP-2-acetamido-2-deoxy-alpha-D-ribo-hex-3-uluronate. UDP-N-acetyl-2-amino-2-deoxy-D-glucuronate + NAD+ <=> UDP-2-acetamido-2-deoxy-alpha-D-ribo-hex-3-uluronate + NADH + H+ (R10140, EC 1.1.1.335). Catalysed by UDP-N-acetyl-2-amino-2-deoxyglucuronate dehydrogenase: afr_7 (V144x_52070).
  2,4-Diacetamido-2,4,6-trideoxy-D-mannopyranose => N,N'-Diacetyllegionaminate. 2,4-Diacetamido-2,4,6-trideoxy-D-mannopyranose + Phosphoenolpyruvate + H2O <=> N,N'-Diacetyllegionaminate + Orthophosphate (R10304, EC 2.5.1.101). Catalysed by N,N'-diacetyllegionaminate synthase: legI (V144x_39890).
  GDP-4-dehydro-6-deoxy-D-mannose => GDP-L-fucose. GDP-L-fucose + NADP+ <=> GDP-4-dehydro-6-deoxy-D-mannose + NADPH + H+ (R05692, EC 1.1.1.271). Catalysed by GDP-L-fucose synthase: fcl (V144x_54440).
  UDP-N-acetyl-alpha-D-glucosamine <=> UDP-N-acetyl-D-mannosamine (R00420, EC 5.1.3.14). Catalysed by UDP-N-acetylglucosamine 2-epimerase (non-hydrolysing): wecB (V144x_54510).

Modules complete in this genome:
  dTDP-L-Rha biosynthesis, Glc-1P => dTDP-L-Rha (M00793)
  GDP-L-Fuc biosynthesis, GDP-Man => GDP-L-Fuc (M01016)
  GDP-DDmanHep biosynthesis, sedoheptulose-7P => GDP-DDmanHep (M01028)
  GDP-D-Rha4N biosynthesis, Fru-6P => GDP-D-Rha4N (M01006)
